Pathway: Tyrosine metabolism - Spirosoma rhododendri
KEGG pathway srho00350
Organism: Spirosoma rhododendri (Prokaryotes > Bacteria > Bacteroidota > Spirosoma)
Derived from the reference map by orthology, which does not show that the pathway is active here.
Class: Metabolism > Amino acid metabolism

Reactions:
- L-Tyrosine <=> 3-(4-Hydroxyphenyl)pyruvate. L-Tyrosine + 2-Oxoglutarate <=> 3-(4-Hydroxyphenyl)pyruvate + L-Glutamate (R00734, EC 2.6.1.1, 2.6.1.9). Catalysed by aspartate aminotransferase: HH216_08985; histidinol-phosphate aminotransferase: HH216_00180, HH216_07335, hisC (HH216_13635).
- Homogentisate => 4-Maleylacetoacetate. Homogentisate + Oxygen <=> 4-Maleylacetoacetate (R02519, EC 1.13.11.5). Catalysed by homogentisate 1,2-dioxygenase: HH216_03830.
- 4-Fumarylacetoacetate => Acetoacetate + Fumarate. Acetoacetate + Fumarate <=> 4-Fumarylacetoacetate + H2O (R01364, EC 3.7.1.2). Catalysed by fumarylacetoacetase: fahA (HH216_03850).
- Tyramine => 4-Hydroxyphenylacetaldehyde. Tyramine + H2O + Oxygen <=> 4-Hydroxyphenylacetaldehyde + Ammonia + Hydrogen peroxide (R02382, EC 1.4.3.4). Catalysed by monoamine oxidase: HH216_07340.
- 2,4-Dihydroxyhept-2-enedioate => Succinate semialdehyde. Succinate semialdehyde + Pyruvate <=> 2,4-Dihydroxyhept-2-enedioate (R01647, EC 4.1.2.52). Catalysed by 4-hydroxy-2-oxoheptanedioate aldolase: HH216_13985.
- Succinate semialdehyde => Succinate. Succinate semialdehyde + NAD+ + H2O <=> Succinate + NADH + H+ (R00713, EC 1.2.1.16). Catalysed by succinate-semialdehyde dehydrogenase / glutarate-semialdehyde dehydrogenase: HH216_08485.
- Succinate semialdehyde => Succinate. Succinate semialdehyde + NADP+ + H2O <=> Succinate + NADPH + H+ (R00714, EC 1.2.1.16, 1.2.1.79). Catalysed by succinate-semialdehyde dehydrogenase / glutarate-semialdehyde dehydrogenase: HH216_08485.
- Dopamine => 3,4-Dihydroxyphenylacetaldehyde. Dopamine + H2O + Oxygen <=> 3,4-Dihydroxyphenylacetaldehyde + Ammonia + Hydrogen peroxide (R04300, EC 1.4.3.4). Catalysed by monoamine oxidase: HH216_07340.
- 3-Methoxytyramine => 3-Methoxy-4-hydroxyphenylacetaldehyde. 3-Methoxytyramine + H2O + Oxygen <=> 3-Methoxy-4-hydroxyphenylacetaldehyde + Hydrogen peroxide + Ammonia (R04890, EC 1.4.3.4). Catalysed by monoamine oxidase: HH216_07340.
- L-Noradrenaline => 3,4-Dihydroxymandelaldehyde. L-Noradrenaline + H2O + Oxygen <=> 3,4-Dihydroxymandelaldehyde + Ammonia + Hydrogen peroxide (R02532, EC 1.4.3.4). Catalysed by monoamine oxidase: HH216_07340.
- L-Normetanephrine => 3-Methoxy-4-hydroxyphenylglycolaldehyde. L-Normetanephrine + H2O + Oxygen <=> 3-Methoxy-4-hydroxyphenylglycolaldehyde + Ammonia + Hydrogen peroxide (R04893, EC 1.4.3.4). Catalysed by monoamine oxidase: HH216_07340.
- L-Adrenaline => 3,4-Dihydroxymandelaldehyde. L-Adrenaline + H2O + Oxygen <=> 3,4-Dihydroxymandelaldehyde + Methylamine + Hydrogen peroxide (R02919, EC 1.4.3.4). Catalysed by monoamine oxidase: HH216_07340.
- L-Metanephrine => 3-Methoxy-4-hydroxyphenylglycolaldehyde. L-Metanephrine + H2O + Oxygen <=> 3-Methoxy-4-hydroxyphenylglycolaldehyde + Hydrogen peroxide + Methylamine (R04894, EC 1.4.3.4). Catalysed by monoamine oxidase: HH216_07340.
